Organism: Oryza glaberrima. PlantSEED functional roles with their genes and reactions; genes were assigned by protein similarity to curated Arabidopsis enzymes.

UDP-glucose 4,6-dehydratase (EC 4.2.1.76)
  genes: LOC127769018 (ORGLA03G0121000)
  UDP-glucose => H2O + UDP-4-oxo-6-deoxy-D-glucose
UDP-4-dehydro-rhamnose reductase (EC 1.1.1.-)
  genes: LOC127769018 (ORGLA03G0121000)
  NADPH + H+ + UDP-4-oxo-6-deoxy-D-glucose <=> NADP + UDP-L-rhamnose

PlantSEED subsystem: UDP-L-rhamnose Biosynthesis.
Class: Carbohydrates
MetaCyc pathways covered: UDP-β-L-rhamnose biosynthesis